# Protein biosynthesis > translation initiation > Pre-Initiation Complex (PIC) module > eIF2 Met-tRNA binding factor activity > eIF2 Met-tRNA binding factor complex > component eIF2-beta

Organism: Solanum tuberosum
Source: MapMan bin assignment (PLAZA 5.0)

Genes assigned to this bin (1):
- LOC102605977 (eukaryotic translation initiation factor 2 subunit beta-like)

Identifier: 17.4.1.2.1.2
Parent bin: Protein biosynthesis > translation initiation > Pre-Initiation Complex (PIC) module > eIF2 Met-tRNA binding factor activity > eIF2 Met-tRNA binding factor complex
